One subsystem of EMBL GEMs Leeuwenhoekiella marinoflava DSM 3653, a genome-scale metabolic model of Leeuwenhoekiella marinoflava DSM 3653: 47 reactions and 23 genes.
The model file names no subsystems; reactions are grouped by the subsystem or pathway that their identifiers have in BiGG, VMH, KEGG or MetaCyc, so a group may be only a fragment of its pathway.

1. 3-deoxy -D-manno-octulosonic -acid 8-phosphate synthase, EC 2.5.1.55
   D-Arabinose 5-phosphate + H2O + Phosphoenolpyruvate => 3-Deoxy-D-manno-octulosonate 8-phosphate + Phosphate  (cytosol)
   Genes: WP_073099115.1

2. 3-deoxy-manno-octulosonate-8-phosphatase, EC 3.1.3.45
   H2O + 3-Deoxy-D-manno-octulosonate 8-phosphate => 3-Deoxy-D-manno-2-octulosonate + Phosphate  (cytosol)
   Genes: WP_073100890.1

3. 3-deoxy-manno-octulosonate cytidylyltransferase, EC 2.7.7.38
   CTP + 3-Deoxy-D-manno-2-octulosonate => CMP-3-deoxy-D-manno-octulosonate + Diphosphate  (cytosol)
   Genes: WP_073096908.1

4. 3-deoxy-D-manno-octulosonic acid transferase, EC 2.4.99.12
   CMP-3-deoxy-D-manno-octulosonate + 2,3,2'3'-Tetrakis(beta-hydroxymyristoyl)-D-glucosaminyl-1,6-beta-D-glucosamine 1,4'-bisphosphate => CMP + H+ + KDO-lipid IV(A)  (cytosol)
   Genes: WP_073098597.1

5. 3-deoxy-D-manno-octulosonic acid transferase, EC 2.4.99.13
   CMP-3-deoxy-D-manno-octulosonate + KDO-lipid IV(A) => CMP + H+ + KDO(2)-lipid IV(A)  (cytosol)
   Genes: WP_073098597.1

6. Endotoxin Synthesis (lauroyl transferase), EC 2.3.1.241
   Dodecanoyl-ACP (n-C12:0ACP) + KDO(2)-lipid IV(A) => Acyl carrier protein + KDO(2)-lipid IV(A) with laurate  (cytosol)
   Genes: WP_073097490.1

7. UDP-N-acetylglucosamine acyltransferase, EC 2.3.1.129
   (R)-3-Hydroxytetradecanoyl-[acyl-carrier protein] + UDP-N-acetyl-D-glucosamine <=> Acyl carrier protein + UDP-3-O-(3-hydroxytetradecanoyl)-N-acetylglucosamine  (cytosol)
   Genes: WP_073098207.1 or (WP_009778413.1 and WP_073098207.1)

8. UDP-2-N-acetylglucose-2,3-diamine acyltransferase
   (R)-3-Hydroxytetradecanoyl-[acyl-carrier protein] + UDP-2-N-acetylglucose-2,3-diamine <=> Acyl carrier protein + H+ + UDP-3-N-(3-hydroxytetradecanoyl)-2-N-acetylglucosediamine  (cytosol)
   Genes: WP_073098207.1

9. UDP-3-N-2-N-acetylglucosediamine deacetylase
   H2O + UDP-3-N-(3-hydroxytetradecanoyl)-2-N-acetylglucosediamine => Acetate + UDP-3-N-(3-hydroxytetradecanoyl)-glucose-2,3-diamine  (cytosol)

10. UDP-3-N-(3-hydroxymyristoyl)glucosediamine 2-N-acyltransferase
   (R)-3-Hydroxytetradecanoyl-[acyl-carrier protein] + UDP-3-N-(3-hydroxytetradecanoyl)-glucose-2,3-diamine => Acyl carrier protein + H+ + UDP-2,3-bis(3-hydroxytetradecanoyl)glucosediamine  (cytosol)
   Genes: WP_073098203.1

11. Lipid A disaccaride synthase (glucosediaminyl)
   2,3-Bis(3-hydroxytetradecanoyl)-beta-D-glucosediamine 1-phosphate + UDP-2,3-bis(3-hydroxytetradecanoyl)glucosediamine => H+ + UDP + Lipid A Disaccharide (glucosediaminyl)  (cytosol)
   Genes: WP_073100679.1

12. Tetraacyldisaccharide 4'kinase (glucosediaminyl)
   ATP + Lipid A Disaccharide (glucosediaminyl) => ADP + H+ + 2,3,2'3'-Tetrakis(beta-hydroxymyristoyl)-D-glucosaminyl-1,6-beta-D-glucosediaminyl 1,4'-bisphosphate  (cytosol)
   Genes: WP_073099444.1

13. 3-deoxy-D-manno-octulosonic acid transferase (glucosediaminyl)
   CMP-3-deoxy-D-manno-octulosonate + 2,3,2'3'-Tetrakis(beta-hydroxymyristoyl)-D-glucosaminyl-1,6-beta-D-glucosediaminyl 1,4'-bisphosphate => CMP + H+ + KDO-lipid IV(A) (glucosediaminyl)  (cytosol)
   Genes: WP_073098597.1

14. 3-deoxy-D-manno-octulosonic acid transferase (glucosediaminyl)
   CMP-3-deoxy-D-manno-octulosonate + KDO-lipid IV(A) (glucosediaminyl) => CMP + H+ + KDO(2)-lipid IV(A) (glucosediaminyl)  (cytosol)
   Genes: WP_073098597.1

15. Endotoxin Synthesis (lauroyl transferase) (glucosediaminyl)
   Dodecanoyl-ACP (n-C12:0ACP) + KDO(2)-lipid IV(A) (glucosediaminyl) => Acyl carrier protein + KDO(2)-lipid IV(A) with laurate (glucosediaminyl)  (cytosol)

16. Endotoxin Synthesis (myristoyl transferase) (glucosediaminyl)
   Myristoyl-ACP (n-C14:0ACP) + KDO(2)-lipid IV(A) with laurate (glucosediaminyl) => Acyl carrier protein + KDO(2)-lipid (A) (glucosediaminyl)  (cytosol)

17. Heptosyltransferase I (LPS core synthesis) (glucosediaminyl)
   ADP-L-glycero-D-manno-heptose + KDO(2)-lipid (A) (glucosediaminyl) => ADP + H+ + Heptosyl-kdo2-lipidA (glucosediaminyl)  (cytosol)

18. Heptosyltransferase II (LPS core synthesis) (glucosediaminyl)
   ADP-L-glycero-D-manno-heptose + Heptosyl-kdo2-lipidA (glucosediaminyl) => ADP + H+ + Heptosyl-heptosyl-kdo2-lipidA (glucosediaminyl)  (cytosol)

19. Glucosyltransferase (LPS core synthesis) (glucosediamine) (glucosyl-(1->4Hep1)-heptosyl-(1->3)-heptosyl-(1->5)-kdo2-lipidA)
   UDPglucose + Heptosyl-heptosyl-kdo2-lipidA (glucosediaminyl) => H+ + UDP + Glucosyl-heptosyl-heptosyl-kdo2-lipidA (glucosediamine)  (cytosol)
   Genes: WP_073096506.1

20. Heptosyltransferase (LPS core synthesis) (glucosediamine) (heptosyl-(1->3Hep2)-glucosyl-(1->4Hep1)-heptosyl-(1->3)-heptosyl-(1->5)-kdo2-lipidA)
   ADP-L-glycero-D-manno-heptose + Glucosyl-heptosyl-heptosyl-kdo2-lipidA (glucosediamine) => ADP + H+ + Heptosyl-glucosyl-heptosyl-heptosyl-kdo2-lipidA (glucosediamine)  (cytosol)

21. Geobacter metallireucens modelified lipid A transport via ABC system (periplasm)
   ATP [cytosol] + H2O [cytosol] + Heptosyl-glucosyl-heptosyl-heptosyl-kdo2-lipidA (glucosediamine) [cytosol] => ADP [cytosol] + H+ [cytosol] + Phosphate [cytosol] + Heptosyl-glucosyl-heptosyl-heptosyl-kdo2-lipidA (glucosediamine) [periplasm]
   Genes: WP_073100456.1

22. 4-amino-4-deoxy-L-arabinotransferase (LPS lipid A modification, periplasmic face of membrane))
   Undecaprenyl phosphate-4-amino-4-deoxy-L-arabinose + Heptosyl-glucosyl-heptosyl-heptosyl-kdo2-lipidA (glucosediamine) => Undecaprenyl phosphate + 4-Amino-4-deoxy-L-arabinose modified core oligosaccharide lipid A (G. metallireducens, variant 2)  (periplasm)
   Genes: WP_073100787.1

23. G. metallireducens core lipid A transport via ABC system (periplasm to extracellular)
   ATP [cytosol] + H2O [cytosol] + 4-Amino-4-deoxy-L-arabinose modified core oligosaccharide lipid A (G. metallireducens, variant 2) [periplasm] => ADP [cytosol] + H+ [cytosol] + Phosphate [cytosol] + 4-Amino-4-deoxy-L-arabinose modified core oligosaccharide lipid A (G. metallireducens, variant 2) [extracellular space]

24. Undecaprenyl phosphate transport (cytoplasm to periplasm)
   Undecaprenyl phosphate [periplasm] => Undecaprenyl phosphate [cytosol]

25. Galactosyltransferase LPS O antigen biosynthesis
   Undecaprenyl phosphate + UDPgalactose => UMP + Undecaprenyl-diphosphate-galactose  (cytosol)

26. Rhamnosyl transferase LPS O antigen biosynthesis
   DTDP-L-rhamnose + Undecaprenyl-diphosphate-galactose => DTDP + H+ + Undecaprenyl-diphosphate-galactose-rhamnose  (cytosol)

27. Mannosyl transferase LPS O antigen biosynthesis
   GDP-D-mannose + Undecaprenyl-diphosphate-galactose-rhamnose => GDP + H+ + Undecaprenyl-diphosphate-galactose-rhamnose-mannose  (cytosol)

28. Abequosyl transferase LPS O antigen biosynthesis
   Undecaprenyl-diphosphate-galactose-rhamnose-mannose + CDP-abequose => CDP + H+ + Undecaprenyl diphosphate galactose-rhamnose-mannose-abequose  (cytosol)

29. UDP-N-2,N-3-di-(3-hydroxyacyl)glucosediamine pyrophosphatase
   H2O + UDP-2,3-bis(3-hydroxytetradecanoyl)glucosediamine => 2 H+ + UMP + 2,3-Bis(3-hydroxytetradecanoyl)-beta-D-glucosediamine 1-phosphate  (cytosol)
   Genes: WP_073095890.1

30. UDP-3-O-acetylglucosamine deacetylase, EC 3.5.1.108
   H2O + UDP-3-O-(3-hydroxytetradecanoyl)-N-acetylglucosamine => Acetate + UDP-3-O-(3-hydroxytetradecanoyl)-D-glucosamine  (cytosol)
   Genes: WP_073098205.1

31. UDP-3-O-(3-hydroxymyristoyl)glucosamine acyltransferase, EC 2.3.1.191
   (R)-3-Hydroxytetradecanoyl-[acyl-carrier protein] + UDP-3-O-(3-hydroxytetradecanoyl)-D-glucosamine => Acyl carrier protein + H+ + UDP-2,3-bis(3-hydroxytetradecanoyl)glucosamine  (cytosol)
   Genes: WP_073098203.1 or WP_073101281.1

32. Lipid A disaccaride synthase, EC 2.4.1.182
   2,3-Bis(3-hydroxytetradecanoyl)-beta-D-glucosaminyl 1-phosphate + UDP-2,3-bis(3-hydroxytetradecanoyl)glucosamine => H+ + Lipid A Disaccharide + UDP  (cytosol)
   Genes: WP_073100679.1

33. Tetraacyldisaccharide 4'kinase, EC 2.7.1.130
   ATP + Lipid A Disaccharide => ADP + H+ + 2,3,2'3'-Tetrakis(beta-hydroxymyristoyl)-D-glucosaminyl-1,6-beta-D-glucosamine 1,4'-bisphosphate  (cytosol)
   Genes: WP_073099444.1

34. UDP-sugar hydrolase, EC 3.6.1.54
   H2O + UDP-2,3-bis(3-hydroxytetradecanoyl)glucosamine => 2 H+ + 2,3-Bis(3-hydroxytetradecanoyl)-beta-D-glucosaminyl 1-phosphate + UMP  (cytosol)
   Genes: WP_073095890.1

35. Endotoxin Synthesis (myristoyl transferase), EC 2.3.1.243
   KDO(2)-lipid IV(A) with laurate + Myristoyl-ACP (n-C14:0ACP) => Acyl carrier protein + KDO(2)-lipid (A)  (cytosol)

36. Lipid A transport via ABC system (periplasm)
   ATP [cytosol] + H2O [cytosol] + KDO(2)-lipid (A) [cytosol] => ADP [cytosol] + H+ [cytosol] + Phosphate [cytosol] + KDO(2)-lipid (A) [periplasm]
   Genes: WP_073100144.1 or WP_073100456.1

37. Lipid A transport via vector (periplasm to extracellular)
   KDO(2)-lipid (A) [periplasm] => KDO(2)-lipid (A) [extracellular space]

38. Sedoheptulose 7-phosphate isomerase, EC 5.3.1.28
   Sedoheptulose 7-phosphate => D-Glycero-D-manno-heptose 7-phosphate  (cytosol)

39. D-glycero-D-manno-heptose 7-phosphate kinase
   ATP + D-Glycero-D-manno-heptose 7-phosphate => ADP + D-Glycero-D-manno-heptose 1,7-bisphosphate + H+  (cytosol)
   Genes: WP_073100711.1

40. D-glycero-D-manno-heptose 1,7-bisphosphate phosphatase
   D-Glycero-D-manno-heptose 1,7-bisphosphate + H2O => D-Glycero-D-manno-heptose 1-phosphate + Phosphate  (cytosol)
   Genes: WP_073099079.1

41. D-glycero-D-manno-hepose 1-phosphate adenyltransferase, EC 2.7.7.70
   ATP + D-Glycero-D-manno-heptose 1-phosphate + H+ => ADP-D-glycero-D-manno-heptose + Diphosphate  (cytosol)
   Genes: WP_073100711.1

42. ADP-D-glycero-D-manno-heptose epimerase, EC 5.1.3.20
   ADP-D-glycero-D-manno-heptose => ADP-L-glycero-D-manno-heptose  (cytosol)
   Genes: WP_073099696.1

43. UDP-N-acetylglucosamine 3-dehydrogenase, NAD-dependent
   NAD+ + UDP-N-acetyl-D-glucosamine <=> H+ + NADH + UDP-2-acetamido-2-deoxy-alpha-D-ribo-hexopyranos-3-ulose  (cytosol)
   Genes: WP_073097453.1

44. UDP-2-acetamido-2-deoxy-alpha-D-ribo-hexopyranos-3-ulose 3-aminotransferase
   L-Glutamate + UDP-2-acetamido-2-deoxy-alpha-D-ribo-hexopyranos-3-ulose <=> 2-Oxoglutarate + UDP-2-N-acetylglucose-2,3-diamine  (cytosol)
   Genes: WP_073098551.1

45. UDP-4''-ketopentose:UDP-4-amino-4-deoxy-L-arabinose aminotransferase, EC 2.6.1.87
   L-Glutamate + UDP-4-keto-pyranose <=> 2-Oxoglutarate + Uridine 5''-diphospho-{beta}-4-deoxy-4-amino-L-arabinose  (cytosol)
   Genes: WP_073099980.1

46. UDP-glucuronate C-4'' decarboxylase, EC 1.1.1.305
   NAD+ + UDP-D-glucuronate => CO2 + NADH + UDP-4-keto-pyranose  (cytosol)

47. Transport (cytoplasm to periplasm)
   Undecaprenyl phosphate-4-amino-4-deoxy-L-arabinose [cytosol] => Undecaprenyl phosphate-4-amino-4-deoxy-L-arabinose [periplasm]

Subsystem: Lipopolysaccharide Biosynthesis / Recycling